Vesicle trafficking > post-Golgi trafficking > vesicle tethering
Digitaria exilis, MapMan bin assignment (PLAZA 5.0)

Identifier: 22.3.4
Parent bin: Vesicle trafficking > post-Golgi trafficking
Child terms with annotated genes: Vesicle trafficking > post-Golgi trafficking > vesicle tethering > RAB-GTPase activities (68); Vesicle trafficking > post-Golgi trafficking > vesicle tethering > Golgin-mediated tethering (13); Vesicle trafficking > post-Golgi trafficking > vesicle tethering > RAB-GTPase activation (27); Vesicle trafficking > post-Golgi trafficking > vesicle tethering > RAB-GTPase guanyl-nucleotide exchange (2); Vesicle trafficking > post-Golgi trafficking > vesicle tethering > RAB-GTPase membrane association (37); Vesicle trafficking > post-Golgi trafficking > vesicle tethering > RAB5-RAB7-dependent pathway (16); Vesicle trafficking > post-Golgi trafficking > vesicle tethering > TRAPP-II complex-specific components (12); Vesicle trafficking > post-Golgi trafficking > vesicle tethering > TRAPP-III-complex-specific components (5); Vesicle trafficking > post-Golgi trafficking > vesicle tethering > GARP/EARP complexes (12); Vesicle trafficking > post-Golgi trafficking > vesicle tethering > HOPS/CORVET tethering complexes (19)

Vesicle trafficking > post-Golgi trafficking > vesicle tethering > RAB-GTPase activities (68):
- Dexi3A01G0018940
- Dexi9B01G0002710
- Dexi7B01G0008340
- Dexi9B01G0046170
- Dexi5B01G0025350
- Dexi2A01G0023910
- Dexi9A01G0002980
- Dexi2A01G0013890
- Dexi2B01G0022540
- Dexi2A01G0033710
- Dexi2B01G0007420
- Dexi6A01G0018990
- Dexi5B01G0022920
- Dexi6B01G0017920
- Dexi3A01G0018920
- DexiUA01G0011670
- Dexi1B01G0017410
- Dexi1A01G0022200
- Dexi3A01G0008010
- Dexi3B01G0019350
- Dexi9A01G0022320
- Dexi9A01G0024790
- Dexi8B01G0008330
- Dexi9A01G0044590
- Dexi7B01G0015280
- Dexi2B01G0032450
- Dexi1A01G0018770
- Dexi9B01G0046200
- Dexi9A01G0044670
- Dexi5A01G0025110
- Dexi5A01G0001460
- Dexi3B01G0028530
- Dexi3B01G0016700
- Dexi2B01G0008700
- Dexi3B01G0008000
- Dexi7A01G0007390
- Dexi5A01G0022690
- Dexi2B01G0025990
- Dexi9B01G0024180
- Dexi5A01G0027030
- Dexi9A01G0001520
- Dexi9B01G0043940
- Dexi9A01G0046900
- Dexi9A01G0046930
- Dexi4A01G0023370
- Dexi5A01G0017540
- Dexi9B01G0046570
- Dexi3B01G0019370
- Dexi3B01G0005410
- Dexi7A01G0014400
- Dexi3B01G0018270
- Dexi3A01G0005440
- Dexi8A01G0009420
- Dexi7A01G0009460
- Dexi9B01G0021730
- Dexi9B01G0001430
- Dexi1B01G0020940
- Dexi4B01G0022810
- Dexi2B01G0033040
- Dexi5B01G0017850
- Dexi2A01G0034330
- Dexi2A01G0027390
- Dexi5B01G0000990
- Dexi7B01G0010340
- Dexi4B01G0015100
- Dexi2A01G0008140
- Dexi3A01G0016410
- Dexi9B01G0043850

Vesicle trafficking > post-Golgi trafficking > vesicle tethering > Golgin-mediated tethering (13):
Dexi6B01G0010700, Dexi5B01G0026900, Dexi2B01G0025040, Dexi2A01G0026410, Dexi3B01G0033110, Dexi9A01G0011520, Dexi7B01G0021950, Dexi3B01G0016950, Dexi7A01G0021240, Dexi3A01G0016620, Dexi5A01G0026680, Dexi9B01G0011060, Dexi6A01G0012510

Vesicle trafficking > post-Golgi trafficking > vesicle tethering > RAB-GTPase activation (27):
- Dexi1A01G0024950
- Dexi1A01G0027950
- Dexi1A01G0030900
- Dexi1B01G0023830
- Dexi1B01G0027570
- Dexi1B01G0029920
- Dexi2A01G0023970
- Dexi2A01G0028460
- Dexi2B01G0022610
- Dexi2B01G0027290
- Dexi3A01G0021500
- Dexi3B01G0022090
- Dexi4B01G0019290
- Dexi5A01G0010670
- Dexi5A01G0031740
- Dexi5A01G0036070
- Dexi5B01G0010910
- Dexi5B01G0031830
- Dexi6A01G0013110
- Dexi6A01G0020440
- Dexi6B01G0009360
- Dexi6B01G0011310
- Dexi6B01G0019520
- Dexi7A01G0003880
- Dexi7B01G0004780
- Dexi9A01G0018250
- DexiUA01G0021360

Vesicle trafficking > post-Golgi trafficking > vesicle tethering > RAB-GTPase guanyl-nucleotide exchange (2):
- Dexi7B01G0023210
- Dexi7A01G0022490

Vesicle trafficking > post-Golgi trafficking > vesicle tethering > RAB-GTPase membrane association (37):
Dexi2A01G0009470, Dexi2A01G0028760, Dexi2B01G0027580, Dexi3A01G0000400, Dexi3A01G0013960, Dexi3A01G0021160, Dexi3A01G0022030, Dexi3A01G0023700, Dexi3A01G0023710, Dexi3B01G0000450, Dexi3B01G0014220, Dexi3B01G0021740, Dexi3B01G0022730, Dexi3B01G0024420, Dexi3B01G0024430, Dexi4A01G0020800, Dexi4A01G0022010, Dexi4B01G0020210, Dexi4B01G0021220, Dexi5A01G0003120, Dexi5A01G0012330, Dexi5B01G0003140, Dexi5B01G0012650, Dexi6A01G0018130, Dexi6B01G0016760,
Dexi8A01G0000410, Dexi8B01G0000420, Dexi9A01G0005100, Dexi9A01G0009300, Dexi9A01G0025620, Dexi9A01G0025710, Dexi9A01G0025960, Dexi9A01G0031630, Dexi9B01G0004850, Dexi9B01G0008920, Dexi9B01G0030470, Dexi9B01G0039620

Vesicle trafficking > post-Golgi trafficking > vesicle tethering > RAB5-RAB7-dependent pathway (16):
Dexi9A01G0046930, Dexi4B01G0018190, Dexi2A01G0011980, Dexi9B01G0039640, Dexi2B01G0011270, Dexi9B01G0001470, Dexi9A01G0040540, Dexi9A01G0001550, Dexi5B01G0040030, DexiUA01G0011780, DexiUA01G0014180, Dexi9A01G0022320, Dexi4A01G0018570, Dexi6B01G0012200, Dexi9B01G0046200, Dexi9B01G0021730

Vesicle trafficking > post-Golgi trafficking > vesicle tethering > TRAPP-II complex-specific components (12):
Dexi2A01G0024610, Dexi2B01G0023350, Dexi3A01G0030180, Dexi3B01G0031450, Dexi4A01G0007910, Dexi4B01G0008250, Dexi4B01G0008340, Dexi6A01G0003500, Dexi7A01G0011710, Dexi7B01G0012400, Dexi9A01G0019300, Dexi9B01G0018820

Vesicle trafficking > post-Golgi trafficking > vesicle tethering > TRAPP-III-complex-specific components (5):
Dexi1A01G0016540 Dexi1A01G0025280 Dexi1B01G0024170 Dexi9A01G0006070 Dexi9B01G0005800

Vesicle trafficking > post-Golgi trafficking > vesicle tethering > GARP/EARP complexes (12):
- Dexi9B01G0019670
- Dexi9A01G0009500
- Dexi9A01G0032440
- Dexi7B01G0002080
- Dexi9A01G0019910
- Dexi9B01G0031190
- Dexi9A01G0029750
- Dexi7A01G0001140
- Dexi5B01G0035940
- Dexi9B01G0028620
- Dexi9B01G0009140
- Dexi5A01G0035960

Vesicle trafficking > post-Golgi trafficking > vesicle tethering > HOPS/CORVET tethering complexes (19):
Dexi1A01G0002360, Dexi1B01G0002330, Dexi3A01G0007870, Dexi3B01G0007840, Dexi5A01G0016620, Dexi5A01G0018700, Dexi5A01G0022630, Dexi5B01G0016960, Dexi5B01G0019020, Dexi5B01G0019030, Dexi5B01G0022850, Dexi6A01G0005840, Dexi6B01G0005430, Dexi7A01G0004310, Dexi7A01G0022780, Dexi7B01G0005260, Dexi7B01G0023490, Dexi9A01G0011140, Dexi9B01G0010680
